# Fluorobenzoate degradation - Amycolatopsis acidiphila
KEGG pathway aacd00364
Organism: Amycolatopsis acidiphila (Prokaryotes > Bacteria > Actinomycetota > Amycolatopsis)
Derived from the reference map by orthology, which does not show that the pathway is active here.
Class: Metabolism > Xenobiotics biodegradation and metabolism

## Reactions
* 3-Fluorocatechol => 2-Fluoro-cis,cis-muconate. 3-Fluorocatechol + Oxygen <=> 2-Fluoro-cis,cis-muconate (R08114, EC 1.13.11.1). Catalysed by catechol 1,2-dioxygenase: LWP59_17895, catA (LWP59_26095).
* 5-Fluoromuconolactone => 2-Maleylacetate. 5-Fluoromuconolactone + H2O <=> 2-Maleylacetate + Hydrofluoric acid (R08120, EC 3.1.1.45). Catalysed by carboxymethylenebutenolidase: LWP59_38845, LWP59_39100.
* 4-Fluorocatechol => 3-Fluoro-cis,cis-muconate. 4-Fluorocatechol + Oxygen <=> 3-Fluoro-cis,cis-muconate (R08115, EC 1.13.11.1). Catalysed by catechol 1,2-dioxygenase: LWP59_17895, catA.
* 4-Fluoromuconolactone => 2-Maleylacetate. 4-Fluoromuconolactone + H2O <=> 2-Maleylacetate + Hydrofluoric acid (R08121, EC 3.1.1.45). Catalysed by carboxymethylenebutenolidase: LWP59_38845, LWP59_39100.
